Pathway: Calcium signaling pathway - Bubalus bubalis (water buffalo)
KEGG pathway bbub04020
Organism: Bubalus bubalis (water buffalo) (Eukaryotes > Animals > Mammals > Artiodactyla)
Derived from the reference map by orthology, which does not show that the pathway is active here.
Class: Environmental Information Processing > Signal transduction

Ca2+ that enters the cell from the outside is a principal source of signal Ca2+. Entry of Ca2+ is driven by the presence of a large electrochemical gradient across the plasma membrane. Cells use this external source of signal Ca2+ by activating various entry channels with widely different properties. The voltage-operated channels (VOCs) are found in excitable cells and generate the rapid Ca2+ fluxes that control fast cellular processes. There are many other Ca2+-entry channels, such as the receptor-operated channels (ROCs), for example the NMDA (N-methyl-D-aspartate) receptors (NMDARs) that respond to glutamate. There also are second-messenger-operated channels (SMOCs) and store-operated channels (SOCs). The other principal source of Ca2+ for signalling is the internal stores that are located primarily in the endoplasmic/sarcoplasmic reticulum (ER/SR), in which inositol-1,4,5-trisphosphate receptors (IP3Rs) or ryanodine receptors (RYRs) regulate the release of Ca2+. The principal activator of these channels is Ca2+ itself and this process of Ca2+-induced Ca2+ release is central to the mechanism of Ca2+ signalling. Various second messengers or modulators also control the release of Ca2+. IP3, which is generated by pathways using different isoforms of phospholipase C (PLCbeta, delta, epsilon, gamma and zeta), regulates the IP3Rs. Cyclic ADP-ribose (cADPR) releases Ca2+ via RYRs. Nicotinic acid adenine dinucleotide phosphate (NAADP) may activate a distinct Ca2+ release mechanism on separate acidic Ca2+ stores. Ca2+ release via the NAADP-sensitive mechanism may also feedback onto either RYRs or IP3Rs. cADPR and NAADP are generated by CD38. This enzyme might be sensitive to the cellular metabolism, as ATP and NADH inhibit it. The influx of Ca2+ from the environment or release from internal stores causes a very rapid and dramatic increase in cytoplasmic calcium concentration, which has been widely exploited for signal transduction. Some proteins, such as troponin C (TnC) involved in muscle contraction, directly bind to and sense Ca2+. However, in other cases Ca2+ is sensed through intermediate calcium sensors such as calmodulin (CALM).

Interactions and regulation (reference wiring, genes placed by orthology):
- SLC8A3/SLC8A1/SLC8A2 is linked to Sodium cation and Calcium cation (relation type not given).
- Calcium cation is linked to PLCD4/PLCD3/PLCD1 and MCU (relation type not given).
- PLCD4/PLCD3/PLCD1 is linked to ITPR1/ITPR2/ITPR3 via D-myo-Inositol 1,4,5-trisphosphate.
- PLCD4/PLCD3/PLCD1 is linked to PRKCA/PRKCB/PRKCG via Diacylglycerol.
- ITPR1/ITPR2/ITPR3 is linked to Calcium cation (relation type not given).
- PRKCA/PRKCB/PRKCG is linked to Calcium cation (relation type not given).
- CHRM1 group (CHRM1, CHRM3, CHRM5, ADRB1, ADRB2, ADRB3, DRD1, HRH2, HTR4, HTR5A, HTR6, HTR7, ADORA2A, ADORA2B, DRD5, 102399053 [HTR5]) activates GNAS/GNAL/112577614 [GNAS].
- GNAS/GNAL/112577614 [GNAS] activates ADCY1 group (ADCY1, ADCY2, ADCY3, ADCY4, ADCY7, ADCY8, ADCY9).
- ADCY1 group is linked to PRKACA/PRKACB via 3',5'-Cyclic AMP.
- PRKACA/PRKACB inhibits PLN by phosphorylation.
- PLN inhibits ATP2A3/ATP2A1/ATP2A2.
- ATP2A3/ATP2A1/ATP2A2 is linked to Calcium cation (relation type not given).
- ATP2B3 group (ATP2B3, ATP2B1, ATP2B4, ATP2B2) is linked to Calcium cation (relation type not given).
- STIM1/STIM2 activates ORAI1/ORAI2/ORAI3.
- ORAI1/ORAI2/ORAI3 is linked to Calcium cation (relation type not given).
- MRLN/ARLN/ERLN inhibits ATP2A3/ATP2A1/ATP2A2.
- The complex of VDAC1/VDAC2/VDAC3 + PPIF + SLC25A6 group (SLC25A6, SLC25A31, SLC25A4, SLC25A5, 102413761 [SLC25A4S]) is linked to Calcium cation (relation type not given).
- TNNC1/TNNC2 is linked to Calcium cation (relation type not given).
- CACNA1C group (CACNA1C, CACNA1D, CACNA1F, CACNA1S) is linked to Calcium cation (relation type not given).
- CACNA1C group activates RYR1/RYR2/RYR3.
- RYR1/RYR2/RYR3 is linked to Calcium cation (relation type not given).
- CACNA1A/CACNA1B/CACNA1E is linked to Calcium cation (relation type not given).
- CACNA1G/CACNA1H is linked to Calcium cation (relation type not given).
- CHRNA7 group (CHRNA7, GRIN1, GRIN2A, GRIN2B, GRIN2C, GRIN2D, GRIN3A, GRIN3B, P2RX1, P2RX2, P2RX3, P2RX4, P2RX5, P2RX6, P2RX7) is linked to Calcium cation (relation type not given).
- HRC binds 102390748 [TRDN].
- HRC binds ATP2A3/ATP2A1/ATP2A2.
- PHKG2 group (PHKG2, PHKG1, PHKB, PHKA1, PHKA2) binds CALML4 group (CALML4, CALM1, CALM3, CALML6, CALM2, 102393421 [CALM], 102403292 [CALM], 102405655 [CALM], 102416387 [CALM], 123466194 [CALM]).
- CALML4 group activates MYLK3 group (MYLK3, MYLK, MYLK4, MYLK2), PDE1C/PDE1B/PDE1A and ADCY1/ADCY3/ADCY8.
- CALML4 group is linked to Calcium cation (relation type not given).
- CALML4 group binds NOS1/NOS2/NOS3.
- PPP3CA group (PPP3CA, PPP3CB, PPP3CC, PPP3R2) binds CALML4 group.
- PPP3CA group activates NFATC1 group (NFATC1, NFATC2, NFATC3, NFATC4) and TFEB by dephosphorylation.
- CAMK1 group (CAMK1, CAMK1G, CAMK1D, CAMK2G, CAMK2B, CAMK2A, CAMK2D, CAMK4) binds CALML4 group.
- EGF group (EGF, TGFA, PDGFB, PDGFC, PDGFD, FGF1, FGF2, FGF10, FGF20, FGF9, FGF16, FGF3, FGF4, FGF5, FGF7, FGF22, FGF6, FGF18, FGF8, FGF17, FGF19, FGF21, FGF23, VEGFA, VEGFB, VEGFC, VEGFD, NGF, HGF, MST1, GDNF) activates EGFR group (EGFR, ERBB2, ERBB3, ERBB4, PDGFRA, PDGFRB, FGFR1, FGFR2, FGFR3, FGFR4, FLT1, FLT4, KDR, NTRK1, NTRK2, NTRK3, MET, MST1R, RET).
- EGFR group activates PLCG1/PLCG2.
- PLCG1/PLCG2 is linked to ITPR1/ITPR2/ITPR3 via D-myo-Inositol 1,4,5-trisphosphate.
- PLCG1/PLCG2 is linked to PRKCA/PRKCB/PRKCG via Diacylglycerol.
- F2R group (F2R, BDKRB1, BDKRB2, CHRM1, CHRM2, CHRM3, ADRA1A, ADRA1B, ADRA1D, HRH1, HTR2A, HTR2B, HTR2C, AGTR1, GRPR, CCKAR, CCKBR, CXCR4, EDNRA, EDNRB, NTSR1, TACR1, TACR2, TACR3, AVPR1A, AVPR1B, OXTR, LHCGR, PTGER1, PTGER3, PTGFR, TBXA2R, PTAFR, TRHR, LTB4R2, CYSLTR1, CYSLTR2, GRM1, GRM5, 102389021 [TRHR], 123329062 [TRHR]) activates GNA11 group (GNA11, GNA14, GNA15, 102409250 [GNAQ]).
- GNA11 group activates PLCB2 group (PLCB2, PLCB1, PLCB4, PLCB3).
- PLCB2 group is linked to ITPR1/ITPR2/ITPR3 via D-myo-Inositol 1,4,5-trisphosphate.
- PLCB2 group is linked to PRKCA/PRKCB/PRKCG via Diacylglycerol.
- 102388997 [TRAV] activates PLCG1/PLCG2.
- 112582609 [IGH]/112582664 [IGH] activates PLCG1/PLCG2.
- PLCE1 is linked to ITPR1/ITPR2/ITPR3 via D-myo-Inositol 1,4,5-trisphosphate.
- PLCE1 is linked to PRKCA/PRKCB/PRKCG via Diacylglycerol.
- PLCE1 is linked to 3',5'-Cyclic AMP (relation type not given).
- PLCZ1 is linked to ITPR1/ITPR2/ITPR3 via D-myo-Inositol 1,4,5-trisphosphate.
- PLCZ1 is linked to PRKCA/PRKCB/PRKCG via Diacylglycerol.
- CASQ1/CASQ2 binds the complex of 102390748 [TRDN] + ASPH + RYR1/RYR2/RYR3.
- PTK2B is linked to Calcium cation (relation type not given).
- CD38 is linked to RYR1/RYR2/RYR3 via Cyclic ADP-ribose.
- CD38 is linked to ATP and NADH (relation type not given).
- CD38 is linked to TPCN1/TPCN2 via Nicotinic acid adenine dinucleotide phosphate.
- TPCN1/TPCN2 is linked to Calcium cation (relation type not given).
- SPHK1/SPHK2 is linked to Sphingosine 1-phosphate (relation type not given).
- 1-Phosphatidyl-1D-myo-inositol 3,5-bisphosphate is linked to TPCN1/TPCN2 and MCOLN1/MCOLN2/MCOLN3 (relation type not given).
- MCOLN1/MCOLN2/MCOLN3 is linked to Calcium cation (relation type not given).
- ITPKA/ITPKC/ITPKB is linked to Calcium cation (relation type not given).

Genes:
- ASPH (102396221): aspartyl/asparaginyl beta-hydroxylase isoform X6 [K00476; EC 1.14.11.16]
- PHKG2 (102408486): phosphorylase B kinase gamma catalytic chain, liver/testis isoform [K00871; EC 2.7.11.19]
- PHKG1 (102414182): phosphorylase B kinase gamma catalytic chain, skeletal muscle/heart isoform [K00871; EC 2.7.11.19]
- MYLK3 (102395214): myosin light chain kinase 3 isoform X4 [K00907; EC 2.7.11.18]
- MYLK (102402899): myosin light chain kinase, smooth muscle isoform X2 [K00907; EC 2.7.11.18]
- MYLK4 (102412646): myosin light chain kinase family member 4 isoform X2 [K00907; EC 2.7.11.18]
- MYLK2 (102415047): myosin light chain kinase 2, skeletal/cardiac muscle [K00907; EC 2.7.11.18]
- ITPKA (102403492): inositol-trisphosphate 3-kinase A [K00911; EC 2.7.1.127]
- ITPKC (102408161): inositol-trisphosphate 3-kinase C [K00911; EC 2.7.1.127]
- ITPKB (102409110): inositol-trisphosphate 3-kinase B isoform X1 [K00911; EC 2.7.1.127]
- PLCG1 (102400354): 1-phosphatidylinositol 4,5-bisphosphate phosphodiesterase gamma-1 isoform X2 [K01116; EC 3.1.4.11]
- CD38 (102401480): ADP-ribosyl cyclase 1 [K01242; EC 3.2.2.6, 2.4.99.20]
- CALML4 (102391725): calmodulin-like protein 4 isoform X1 [K02183]
- 102393421: calmodulin-1-like [K02183]
- CALM1 (102396094): calmodulin-1 isoform X2 [K02183]
- 102403292: calmodulin-1-like [K02183]
- 102405655: calmodulin [K02183]
- CALM3 (102406525): calmodulin-3 [K02183]
- CALML6 (102408582): LOW QUALITY PROTEIN: calmodulin-like protein 6 [K02183]
- CALM2 (102410813): calmodulin-2 [K02183]
- 102416387: calmodulin [K02183]
- 123466194: calmodulin-1-like [K02183]
- NGF (102400650): beta-nerve growth factor isoform X1 [K02582]
- PRKCA (102415611): protein kinase C alpha type isoform X4 [K02677; EC 2.7.11.13]
- NTRK1 (102402551): high affinity nerve growth factor receptor isoform X2 [K03176; EC 2.7.10.1]
- F2R (102407393): proteinase-activated receptor 1 [K03914]
- BDKRB1 (102394030): B1 bradykinin receptor [K03915]
- BDKRB2 (102393702): B2 bradykinin receptor [K03916]
- CHRM1 (102412288): muscarinic acetylcholine receptor M1 [K04129]
- CHRM2 (102412001): muscarinic acetylcholine receptor M2 [K04130]
- CHRM3 (102400238): muscarinic acetylcholine receptor M3 isoform X1 [K04131]
- CHRM5 (102392076): muscarinic acetylcholine receptor M5 [K04133]
- ADRA1A (102415123): alpha-1A adrenergic receptor isoform X1 [K04135]
- ADRA1B (102390500): alpha-1B adrenergic receptor [K04136]
- ADRA1D (102413218): alpha-1D adrenergic receptor [K04137]
- ADRB1 (102399704): beta-1 adrenergic receptor [K04141]
- ADRB2 (102394435): beta-2 adrenergic receptor [K04142]
- ADRB3 (102411016): beta-3 adrenergic receptor isoform X2 [K04143]
- DRD1 (102399173): D(1A) dopamine receptor [K04144]
- HRH1 (102404937): histamine H1 receptor [K04149]
- HRH2 (102400150): histamine H2 receptor [K04150]
- HTR2A (102395490): 5-hydroxytryptamine receptor 2A isoform X1 [K04157]
- HTR2B (102396941): 5-hydroxytryptamine receptor 2B [K04157]
- HTR2C (102406013): 5-hydroxytryptamine receptor 2C [K04157]
- HTR4 (102390615): 5-hydroxytryptamine receptor 4 isoform X2 [K04160]
- 102399053: 5-hydroxytryptamine receptor 5B [K04161]
- HTR5A (102410150): 5-hydroxytryptamine receptor 5A [K04161]
- HTR6 (102403812): 5-hydroxytryptamine receptor 6 [K04162]
- HTR7 (102398779): 5-hydroxytryptamine receptor 7 isoform X1 [K04163]
- AGTR1 (102406935): type-1 angiotensin II receptor [K04166]
- GRPR (102396159): gastrin-releasing peptide receptor [K04169]
- CXCR4 (102394323): C-X-C chemokine receptor type 4 [K04189]
- CCKAR (102390276): cholecystokinin receptor type A isoform X2 [K04194]
- CCKBR (102397966): gastrin/cholecystokinin type B receptor [K04195]
- EDNRA (102406509): endothelin-1 receptor isoform X1 [K04197]
- EDNRB (102411257): endothelin receptor type B [K04198]
- NTSR1 (102412990): neurotensin receptor type 1 [K04211]
- TACR1 (102413192): substance-P receptor [K04222]
- TACR2 (102405085): substance-K receptor [K04223]
- TACR3 (102402402): neuromedin-K receptor [K04224]
- AVPR1A (102408058): vasopressin V1a receptor [K04226]
- AVPR1B (102389802): vasopressin V1b receptor [K04227]
- OXTR (102402645): oxytocin receptor [K04229]
- LHCGR (102412472): lutropin-choriogonadotropic hormone receptor isoform X2 [K04248]
- PTGER1 (102395889): prostaglandin E2 receptor EP1 subtype [K04258]
- PTGER3 (102406113): prostaglandin E2 receptor EP3 subtype isoform X1 [K04260]
- PTGFR (102416330): prostaglandin F2-alpha receptor isoform X1 [K04262]
- TBXA2R (102397680): thromboxane A2 receptor [K04264]
- ADORA2A (102408025): LOW QUALITY PROTEIN: adenosine receptor A2a [K04266]
- ADORA2B (102406905): adenosine receptor A2b [K04267]
- PTAFR (102410122): platelet-activating factor receptor isoform X1 [K04279]
- TRHR (102388970): thyrotropin-releasing hormone receptor [K04282]
- 102389021: thyrotropin-releasing hormone receptor-like [K04282]
- 123329062: thyrotropin-releasing hormone receptor-like [K04282]
- LTB4R2 (102407039): leukotriene B4 receptor 2 [K04297]
- CYSLTR1 (102393142): cysteinyl leukotriene receptor 1 [K04322]
- CYSLTR2 (102397222): cysteinyl leukotriene receptor 2 [K04323]
- CACNA1A (102404131): voltage-dependent P/Q-type calcium channel subunit alpha-1A isoform X4 [K04344]
- PRKACA (102392366): cAMP-dependent protein kinase catalytic subunit alpha isoform X1 [K04345; EC 2.7.11.11]
- PRKACB (102413383): cAMP-dependent protein kinase catalytic subunit beta isoform X4 [K04345; EC 2.7.11.11]
- PPP3CA (102400064): serine/threonine-protein phosphatase 2B catalytic subunit alpha isoform isoform X1 [K04348; EC 3.1.3.16]
- PPP3CB (102414534): serine/threonine-protein phosphatase 2B catalytic subunit beta isoform isoform X7 [K04348; EC 3.1.3.16]
- PPP3CC (102415631): serine/threonine-protein phosphatase 2B catalytic subunit gamma isoform isoform X1 [K04348; EC 3.1.3.16]
- EGF (102416325): LOW QUALITY PROTEIN: pro-epidermal growth factor [K04357]
- FGF10 (102391983): fibroblast growth factor 10 [K04358]
- FGF20 (102392089): fibroblast growth factor 20 isoform X2 [K04358]
- FGF9 (102395809): fibroblast growth factor 9 isoform X2 [K04358]
- FGF16 (102400272): fibroblast growth factor 16 [K04358]
- FGF3 (102400377): fibroblast growth factor 3 [K04358]
- FGF4 (102400689): fibroblast growth factor 4 [K04358]
- FGF5 (102401446): fibroblast growth factor 5 isoform X1 [K04358]
- FGF7 (102403867): fibroblast growth factor 7 isoform X1 [K04358]
- FGF22 (102407728): fibroblast growth factor 22 isoform X1 [K04358]
- FGF6 (102409021): fibroblast growth factor 6 [K04358]
- FGF18 (102409475): fibroblast growth factor 18 [K04358]
- FGF8 (102416639): fibroblast growth factor 8 [K04358]
- FGF17 (112577628): fibroblast growth factor 17 isoform X1 [K04358]
- NTRK2 (102416668): BDNF/NT-3 growth factors receptor isoform X1 [K04360; EC 2.7.10.1]
- EGFR (102398103): epidermal growth factor receptor [K04361; EC 2.7.10.1]
- FGFR1 (102407288): fibroblast growth factor receptor 1 isoform X7 [K04362; EC 2.7.10.1]
- PDGFRA (102409620): platelet-derived growth factor receptor alpha [K04363; EC 2.7.10.1]
- NFATC1 (102413480): nuclear factor of activated T-cells, cytoplasmic 1 isoform X3 [K04446]
- CAMK2G (102389415): calcium/calmodulin-dependent protein kinase type II subunit gamma isoform X19 [K04515; EC 2.7.11.17]
- CAMK2B (102396037): calcium/calmodulin-dependent protein kinase type II subunit beta isoform X1 [K04515; EC 2.7.11.17]
- CAMK2A (102397549): calcium/calmodulin-dependent protein kinase type II subunit alpha isoform X1 [K04515; EC 2.7.11.17]
- CAMK2D (102416446): calcium/calmodulin-dependent protein kinase type II subunit delta isoform X7 [K04515; EC 2.7.11.17]
- GRM1 (102414394): metabotropic glutamate receptor 1 [K04603]
- GRM5 (102399934): metabotropic glutamate receptor 5 [K04604]
- GNAS (102408597): guanine nucleotide-binding protein G(s) subunit alpha isoforms XLas isoform X1 [K04632]
- 112577614: neuroendocrine secretory protein 55 [K04632]
- GNAL (102394701): guanine nucleotide-binding protein G(olf) subunit alpha isoform X1 [K04633]
- 102409250: guanine nucleotide-binding protein G(q) subunit alpha [K04634]
- GNA11 (102391819): guanine nucleotide-binding protein subunit alpha-11 [K04635]
- GNA14 (102408727): guanine nucleotide-binding protein subunit alpha-14 [K04636]
- GNA15 (102392145): guanine nucleotide-binding protein subunit alpha-15 [K04637]
- SPHK1 (102411106): sphingosine kinase [K04718; EC 2.7.1.91]
- SPHK2 (102412075): sphingosine kinase [K04718; EC 2.7.1.91]
- CHRNA7 (102397911): neuronal acetylcholine receptor subunit alpha-7 isoform X1 [K04809]
- CACNA1B (102395660): voltage-dependent N-type calcium channel subunit alpha-1B isoform X1 [K04849]
- CACNA1C (102407190): voltage-dependent L-type calcium channel subunit alpha-1C isoform X9 [K04850]
- CACNA1D (102405249): voltage-dependent L-type calcium channel subunit alpha-1D isoform X1 [K04851]
- CACNA1E (102413543): voltage-dependent calcium channel R type alpha-1E [K04852]
- CACNA1F (102407399): voltage-dependent L-type calcium channel subunit alpha-1F [K04853]
- CACNA1G (102396837): voltage-dependent T-type calcium channel subunit alpha-1G isoform X2 [K04854]
- CACNA1H (102415705): voltage-dependent T-type calcium channel subunit alpha-1H isoform X4 [K04855]
- CACNA1S (102397191): voltage-dependent L-type calcium channel subunit alpha-1S isoform X1 [K04857]
- ITPR1 (102412452): inositol 1,4,5-trisphosphate receptor type 1 isoform X8 [K04958]
- ITPR2 (102401062): inositol 1,4,5-trisphosphate receptor type 2 isoform X2 [K04959]
- ITPR3 (102409793): inositol 1,4,5-trisphosphate receptor type 3 isoform X1 [K04960]
- RYR1 (102398635): ryanodine receptor 1 isoform X1 [K04961]
- RYR2 (102409584): ryanodine receptor 2 [K04962]
- RYR3 (102400486): ryanodine receptor 3 [K04963]
- MCOLN1 (102413845): mucolipin-1 [K04992]
- MCOLN2 (102415957): mucolipin 2 [K04993]
- MCOLN3 (102415184): mucolipin 3 [K04994]
- ERBB2 (102398312): receptor tyrosine-protein kinase ErbB-2 [K05083; EC 2.7.10.1]
- ERBB3 (102395621): receptor tyrosine-protein kinase ErbB-3 [K05084; EC 2.7.10.1]
- ERBB4 (102400549): receptor tyrosine-protein kinase ErbB-4 isoform X5 [K05085; EC 2.7.10.1]
- PDGFRB (102392216): platelet-derived growth factor receptor beta isoform X1 [K05089; EC 2.7.10.1]
- FGFR2 (102402932): fibroblast growth factor receptor 2 isoform X12 [K05093; EC 2.7.10.1]
- FGFR3 (102395462): fibroblast growth factor receptor 3 isoform X1 [K05094; EC 2.7.10.1]
- FGFR4 (102413025): fibroblast growth factor receptor 4 isoform X1 [K05095; EC 2.7.10.1]
- FLT1 (102410059): vascular endothelial growth factor receptor 1 isoform X2 [K05096; EC 2.7.10.1]
- FLT4 (102402057): vascular endothelial growth factor receptor 3 isoform X4 [K05097; EC 2.7.10.1]
- KDR (102412057): vascular endothelial growth factor receptor 2 isoform X1 [K05098; EC 2.7.10.1]
- MET (102393442): hepatocyte growth factor receptor isoform X2 [K05099; EC 2.7.10.1]
- MST1R (102410696): macrophage-stimulating protein receptor isoform X1 [K05100; EC 2.7.10.1]
- NTRK3 (102401892): NT-3 growth factor receptor isoform X1 [K05101; EC 2.7.10.1]
- RET (102404389): proto-oncogene tyrosine-protein kinase receptor Ret isoform X1 [K05126; EC 2.7.10.1]
- GRIN1 (102403040): glutamate receptor ionotropic, NMDA 1 isoform X4 [K05208]
- GRIN2A (102409649): glutamate receptor ionotropic, NMDA 2A [K05209]
- GRIN2B (102412577): glutamate receptor ionotropic, NMDA 2B [K05210]
- GRIN2C (102395890): glutamate receptor ionotropic, NMDA 2C [K05211]
- GRIN2D (102389891): glutamate receptor ionotropic, NMDA 2D [K05212]
- GRIN3A (102404799): glutamate receptor ionotropic, NMDA 3A [K05213]
- GRIN3B (102400931): glutamate receptor ionotropic, NMDA 3B [K05214]
- P2RX1 (102401938): P2X purinoceptor 1 [K05215]
- P2RX2 (102404943): P2X purinoceptor 2 isoform X1 [K05216]
- P2RX3 (102393718): P2X purinoceptor 3 [K05217]
- P2RX4 (102396626): P2X purinoceptor 4 [K05218]
- P2RX5 (102399232): P2X purinoceptor 5 isoform X4 [K05219]
- P2RX7 (102394938): P2X purinoceptor 7 isoform X1 [K05220]
- P2RX6 (102413720): P2X purinoceptor 6 isoform X3 [K05221]
- VEGFA (102396324): vascular endothelial growth factor A [K05448]
- VEGFC (102408631): vascular endothelial growth factor C isoform X1 [K05449]
- VEGFD (102413303): vascular endothelial growth factor D isoform X2 [K05449]
- PDGFC (102392849): platelet-derived growth factor C isoform X3 [K05450]
- PDGFD (102411002): platelet-derived growth factor D isoform X2 [K05450]
- GDNF (102413925): glial cell derived neurotrophic factor [K05452]
- HGF (102406209): hepatocyte growth factor [K05460]
- DRD5 (102404024): D(1B) dopamine receptor [K05840]
- SLC8A3 (102394134): sodium/calcium exchanger 3 isoform X1 [K05849]
- SLC8A1 (102396230): sodium/calcium exchanger 1 isoform X2 [K05849]
- SLC8A2 (102399169): sodium/calcium exchanger 2 isoform X2 [K05849]
- ATP2B3 (102390342): plasma membrane calcium-transporting ATPase 3 isoform X4 [K05850; EC 7.2.2.10]
- ATP2B1 (102394074): plasma membrane calcium-transporting ATPase 1 isoform X1 [K05850; EC 7.2.2.10]
- ATP2B4 (102395917): plasma membrane calcium-transporting ATPase 4 isoform X2 [K05850; EC 7.2.2.10]
- ATP2B2 (102406795): plasma membrane calcium-transporting ATPase 2 isoform X3 [K05850; EC 7.2.2.10]
- PLN (102409910): cardiac phospholamban [K05852]
- ATP2A3 (102398267): sarcoplasmic/endoplasmic reticulum calcium ATPase 3 isoform X1 [K05853; EC 7.2.2.10]
- ATP2A1 (102414062): sarcoplasmic/endoplasmic reticulum calcium ATPase 1 isoform X1 [K05853; EC 7.2.2.10]
- ATP2A2 (102415069): sarcoplasmic/endoplasmic reticulum calcium ATPase 2 [K05853; EC 7.2.2.10]
- PLCD4 (102394200): 1-phosphatidylinositol 4,5-bisphosphate phosphodiesterase delta-4 isoform X1 [K05857; EC 3.1.4.11]
- PLCD3 (102395019): 1-phosphatidylinositol 4,5-bisphosphate phosphodiesterase delta-3 isoform X1 [K05857; EC 3.1.4.11]
- PLCD1 (102397395): 1-phosphatidylinositol 4,5-bisphosphate phosphodiesterase delta-1 isoform X2 [K05857; EC 3.1.4.11]
- PLCB2 (102389945): 1-phosphatidylinositol 4,5-bisphosphate phosphodiesterase beta-2 isoform X1 [K05858; EC 3.1.4.11]
- PLCB1 (102405830): 1-phosphatidylinositol 4,5-bisphosphate phosphodiesterase beta-1 isoform X2 [K05858; EC 3.1.4.11]
- PLCB4 (102412320): 1-phosphatidylinositol 4,5-bisphosphate phosphodiesterase beta-4 isoform X3 [K05858; EC 3.1.4.11]
- PLCB3 (102413748): 1-phosphatidylinositol 4,5-bisphosphate phosphodiesterase beta-3 isoform X1 [K05858; EC 3.1.4.11]
- PLCG2 (102396307): 1-phosphatidylinositol 4,5-bisphosphate phosphodiesterase gamma-2 [K05859; EC 3.1.4.11]
- PLCE1 (102400189): 1-phosphatidylinositol 4,5-bisphosphate phosphodiesterase epsilon-1 isoform X1 [K05860; EC 3.1.4.11]
- PLCZ1 (102403754): 1-phosphatidylinositol 4,5-bisphosphate phosphodiesterase zeta-1 [K05861; EC 3.1.4.11]
- VDAC1 (102409656): voltage-dependent anion-selective channel protein 1 [K05862]
- SLC25A6 (102400898): ADP/ATP translocase 3 [K05863]
- SLC25A31 (102405012): ADP/ATP translocase 4 [K05863]
- 102413761: ADP/ATP translocase 2-like [K05863]
- SLC25A4 (102413768): ADP/ATP translocase 1 [K05863]
- SLC25A5 (102415498): ADP/ATP translocase 2 [K05863]
- TNNC1 (102391468): troponin C, slow skeletal and cardiac muscles [K05865]
- CAMK4 (102389738): calcium/calmodulin-dependent protein kinase type IV [K05869; EC 2.7.11.17]
- PTK2B (102411722): protein-tyrosine kinase 2-beta isoform X1 [K05871; EC 2.7.10.2]
- PPP3R2 (102400804): calcineurin subunit B type 2 [K06268]
- 112582609: immunoglobulin heavy chain [K06856]
- 112582664: immunoglobulin heavy chain [K06856]
- PHKB (102391900): phosphorylase kinase alpha/beta subunit [K07190]
- PHKA1 (102401249): phosphorylase kinase alpha/beta subunit [K07190]
- PHKA2 (102410935): phosphorylase kinase alpha/beta subunit [K07190]
- ADCY1 (102415323): adenylate cyclase type 1 [K08041; EC 4.6.1.1]
- ADCY2 (102412622): adenylate cyclase type 2 [K08042; EC 4.6.1.1]
- ADCY3 (102407976): adenylate cyclase type 3 isoform X1 [K08043; EC 4.6.1.1]
- ADCY4 (102408103): adenylate cyclase type 4 isoform X2 [K08044; EC 4.6.1.1]
- ADCY7 (102410456): adenylate cyclase type 7 isoform X1 [K08047; EC 4.6.1.1]
- ADCY8 (102395302): adenylate cyclase type 8 isoform X3 [K08048; EC 4.6.1.1]
- ADCY9 (102404282): adenylate cyclase type 9 [K08049; EC 4.6.1.1]
- TGFA (102406217): protransforming growth factor alpha isoform X1 [K08774]
- CAMK1 (102393547): calcium/calmodulin-dependent protein kinase type 1 isoform X1 [K08794; EC 2.7.11.17]
- CAMK1G (102408739): calcium/calmodulin-dependent protein kinase type 1G isoform X1 [K08794; EC 2.7.11.17]
- CAMK1D (102415997): calcium/calmodulin-dependent protein kinase type 1D isoform X3 [K08794; EC 2.7.11.17]
- PPIF (102390799): peptidyl-prolyl cis-trans isomerase F, mitochondrial isoform X1 [K09565; EC 5.2.1.8]
- 102388997: T cell receptor alpha chain V region [K10784]
- TNNC2 (102408493): troponin C, skeletal muscle [K12042]
- NOS1 (102400136): nitric oxide synthase, brain [K13240; EC 1.14.13.39]
- NOS2 (102401026): nitric oxide synthase, inducible isoform X1 [K13241; EC 1.14.13.39]
- NOS3 (102408451): nitric oxide synthase, endothelial [K13242; EC 1.14.13.39]
- PDE1C (102398720): calcium/calmodulin-dependent 3',5'-cyclic nucleotide phosphodiesterase [K13755; EC 3.1.4.17]
- PDE1B (102400023): calcium/calmodulin-dependent 3',5'-cyclic nucleotide phosphodiesterase [K13755; EC 3.1.4.17]
- PDE1A (102409795): calcium/calmodulin-dependent 3',5'-cyclic nucleotide phosphodiesterase [K13755; EC 3.1.4.17]
- TPCN2 (102398080): two pore calcium channel protein 2 [K14077]
- VDAC2 (102391970): voltage-dependent anion-selective channel protein 2 [K15040]
- VDAC3 (102400092): voltage-dependent anion-selective channel protein 3 isoform X2 [K15041]
- TFEB (102406322): transcription factor EB isoform X2 [K15590]
- ORAI1 (102398422): calcium release-activated calcium channel protein 1 [K16056]
- ORAI2 (102412152): calcium release-activated calcium channel protein 2 [K16057]
- ORAI3 (102400065): calcium release-activated calcium channel protein 3 [K16058]
- STIM1 (102402078): stromal interaction molecule 1 isoform X4 [K16059]
- VEGFB (102411458): vascular endothelial growth factor B [K16858]
- TPCN1 (102408726): two pore calcium channel protein 1 [K16896]
- NFATC2 (102396612): nuclear factor of activated T-cells, cytoplasmic 2 isoform X5 [K17332]
- NFATC3 (102390438): nuclear factor of activated T-cells, cytoplasmic 3 isoform X1 [K17333]
- NFATC4 (102404650): nuclear factor of activated T-cells, cytoplasmic 4 isoform X1 [K17334]
- PDGFB (102396940): platelet-derived growth factor subunit B isoform X1 [K17386]
- STIM2 (102391715): stromal interaction molecule 2 isoform X3 [K18196]
- FGF1 (102393179): fibroblast growth factor 1 isoform X1 [K18496]
- FGF2 (102393273): fibroblast growth factor 2 [K18497]
- PRKCB (102407189): protein kinase C beta type isoform X2 [K19662; EC 2.7.11.13]
- PRKCG (102397646): protein kinase C gamma type [K19663; EC 2.7.11.13]
- MCU (102412937): calcium uniporter protein, mitochondrial isoform X1 [K20858]
- FGF23 (123465663): fibroblast growth factor 23 [K22428]
- FGF21 (102394633): fibroblast growth factor 21 [K22429]
- FGF19 (102414862): fibroblast growth factor 19 [K22603]
- MRLN (102398574): myoregulin isoform X1 [K22643]
- MST1 (102407730): hepatocyte growth factor-like protein [K23441]
- CASQ2 (102401827): calsequestrin-2 [K23445]
- 102390748: triadin [K23449]
- HRC (102389368): sarcoplasmic reticulum histidine-rich calcium-binding protein isoform X2 [K23450]
- CASQ1 (102405634): calsequestrin 1 [K23468]
- ARLN (102416272): uncharacterized protein C4orf3 homolog [K26467]
- ERLN (102397447): small integral membrane protein 6 [K26468]
